Porphyrin metabolism - Roseibium algicola
KEGG pathway lagg00860
Organism: Roseibium algicola (Prokaryotes > Bacteria > Alphaproteobacteria > Roseibium)
Projected from a reference pathway through KEGG orthologs, so not all of it need apply to this organism.
Class: Metabolism > Metabolism of cofactors and vitamins

## Heme biosynthesis, plants and bacteria, glutamate => heme (module M00121, partly present)
(1) L-Glutamate => L-Glutamyl-tRNA(Glu). tRNA(Glu) + L-Glutamate + ATP <=> L-Glutamyl-tRNA(Glu) + Diphosphate + AMP (R05578, EC 6.1.1.17). Catalysed by glutamyl-tRNA synthetase: B0E33_00935, B0E33_25740.
(2) L-Glutamyl-tRNA(Glu) => (S)-4-Amino-5-oxopentanoate. Reaction R04109. No gene is listed for this step.
(3) (S)-4-Amino-5-oxopentanoate => 5-Aminolevulinate. Reaction R02272. No gene is listed for this step.
(4) 5-Aminolevulinate => Porphobilinogen. 2 5-Aminolevulinate <=> Porphobilinogen + 2 H2O (R00036, EC 4.2.1.24). Catalysed by porphobilinogen synthase: B0E33_01845.
(5) Porphobilinogen => Hydroxymethylbilane. 4 Porphobilinogen + H2O <=> Hydroxymethylbilane + 4 Ammonia (R00084, EC 2.5.1.61). Catalysed by hydroxymethylbilane synthase: B0E33_14515.
(6) Hydroxymethylbilane => Uroporphyrinogen III. Hydroxymethylbilane <=> Uroporphyrinogen III + H2O (R03165, EC 4.2.1.75). Catalysed by uroporphyrinogen-III synthase: B0E33_14520.
(7) Uroporphyrinogen III => Coproporphyrinogen III. Uroporphyrinogen III <=> Coproporphyrinogen III + 4 CO2 (R03197, EC 4.1.1.37). Catalysed by uroporphyrinogen decarboxylase: B0E33_12325.
(8) Coproporphyrinogen III => Protoporphyrinogen IX. Coproporphyrinogen III + Oxygen <=> Protoporphyrinogen IX + 2 CO2 + 2 H2O (R03220, EC 1.3.3.3). Catalysed by coproporphyrinogen III oxidase: B0E33_19250. Alternatively: Coproporphyrinogen III + 2 S-Adenosyl-L-methionine <=> Protoporphyrinogen IX + 2 CO2 + 2 L-Methionine + 2 5'-Deoxyadenosine (R06895, EC 1.3.98.3). Catalysed by oxygen-independent coproporphyrinogen III oxidase: B0E33_05055.
(9) Protoporphyrinogen IX => Protoporphyrin. Protoporphyrinogen IX + 3 Acceptor <=> Protoporphyrin + 3 Reduced acceptor (R12605, EC 1.3.99.-). Catalysed by protoporphyrinogen IX oxidase: B0E33_12330.
(10) Protoporphyrin => Heme. Protoporphyrin + Fe2+ <=> Heme + 2 H+ (R00310, EC 4.98.1.1). Catalysed by protoporphyrin/coproporphyrin ferrochelatase: B0E33_15975.

## Siroheme biosynthesis, glutamyl-tRNA => siroheme (module M00846, partly present)
(1) L-Glutamyl-tRNA(Glu) => (S)-4-Amino-5-oxopentanoate. Reaction R04109. No gene is listed for this step.
(2) (S)-4-Amino-5-oxopentanoate => 5-Aminolevulinate. Reaction R02272. No gene is listed for this step.
(3) 5-Aminolevulinate => Porphobilinogen. Reaction R00036 (B0E33_01845), as in step 4 of module M00121.
(4) Porphobilinogen => Hydroxymethylbilane. Reaction R00084 (B0E33_14515), as in step 5 of module M00121.
(5) Hydroxymethylbilane => Uroporphyrinogen III. Reaction R03165 (B0E33_14520), as in step 6 of module M00121.
(6) Uroporphyrinogen III => Precorrin 2. 2 S-Adenosyl-L-methionine + Uroporphyrinogen III <=> 2 S-Adenosyl-L-homocysteine + Precorrin 2 (R03194, EC 2.1.1.107). Catalysed by uroporphyrin-III C-methyltransferase / precorrin-2 dehydrogenase / sirohydrochlorin ferrochelatase: B0E33_07310, B0E33_24385; uroporphyrin-III C-methyltransferase: B0E33_04390, B0E33_29355.
(7) Precorrin 2 => Sirohydrochlorin. Precorrin 2 + NAD+ <=> Sirohydrochlorin + NADH + H+ (R03947, EC 1.3.1.76). Catalysed by uroporphyrin-III C-methyltransferase / precorrin-2 dehydrogenase / sirohydrochlorin ferrochelatase: B0E33_07310, B0E33_24385.
(8) Sirohydrochlorin => Siroheme. Siroheme + 2 H+ <=> Fe2+ + Sirohydrochlorin (R02864, EC 4.99.1.4). Catalysed by uroporphyrin-III C-methyltransferase / precorrin-2 dehydrogenase / sirohydrochlorin ferrochelatase: B0E33_07310, B0E33_24385.

## Further reactions
  Coproporphyrin III => Fe-coproporphyrin III. Fe-coproporphyrin III + 2 H+ <=> Coproporphyrin III + Fe2+ (R11329, EC 4.99.1.9). Catalysed by protoporphyrin/coproporphyrin ferrochelatase: B0E33_15975.
  Glycine => 5-Aminolevulinate. Succinyl-CoA + Glycine <=> 5-Aminolevulinate + CoA + CO2 (R00830, EC 2.3.1.37). Catalysed by 5-aminolevulinate synthase: B0E33_17135, B0E33_29305.
  Siroheme => 12,18-Didecarboxysiroheme. Siroheme <=> 12,18-Didecarboxysiroheme + 2 CO2 (R12000, EC 4.1.1.111). Catalysed by siroheme decarboxylase: B0E33_29370, B0E33_29375, B0E33_29380.
  Uroporphyrinogen I => Coproporphyrinogen I. Uroporphyrinogen I <=> Coproporphyrinogen I + 4 CO2 (R04972, EC 4.1.1.37). Catalysed by uroporphyrinogen decarboxylase: B0E33_12325.

## Other genes on the map
  B0E33_29390: cytochrome
